# Histidine metabolism - Thermobacillus composti
KEGG pathway tco00340
Organism: Thermobacillus composti (Prokaryotes > Bacteria > Bacilli > Thermobacillus)
Derived from the reference map by orthology, which does not show that the pathway is active here.
Class: Metabolism > Amino acid metabolism

## Histidine biosynthesis, PRPP => histidine (module M00026, complete in this genome)
1. 5-Phospho-alpha-D-ribose 1-diphosphate <=> 1-(5-Phospho-D-ribosyl)-ATP. 1-(5-Phospho-D-ribosyl)-ATP + Diphosphate <=> ATP + 5-Phospho-alpha-D-ribose 1-diphosphate (R01071, EC 2.4.2.17). Catalysed by ATP phosphoribosyltransferase: Theco_3509; ATP phosphoribosyltransferase regulatory subunit: Theco_3510.
2. 1-(5-Phospho-D-ribosyl)-ATP => Phosphoribosyl-AMP. 1-(5-Phospho-D-ribosyl)-ATP + H2O <=> Phosphoribosyl-AMP + Diphosphate (R04035, EC 3.6.1.31). Catalysed by phosphoribosyl-AMP cyclohydrolase / phosphoribosyl-ATP pyrophosphohydrolase: Theco_3504.
3. Phosphoribosyl-AMP => 5-(5-Phospho-D-ribosylaminoformimino)-1-(5-phosphoribosyl)-imidazole-4-carboxamide. Phosphoribosyl-AMP + H2O <=> 5-(5-Phospho-D-ribosylaminoformimino)-1-(5-phosphoribosyl)-imidazole-4-carboxamide (R04037, EC 3.5.4.19). Catalysed by phosphoribosyl-AMP cyclohydrolase / phosphoribosyl-ATP pyrophosphohydrolase: Theco_3504.
4. 5-(5-Phospho-D-ribosylaminoformimino)-1-(5-phosphoribosyl)-imidazole-4-carboxamide <=> N-(5'-Phospho-D-1'-ribulosylformimino)-5-amino-1-(5''-phospho-D-ribosyl)-4-imidazolecarboxamide (R04640, EC 5.3.1.16). Catalysed by phosphoribosylformimino-5-aminoimidazole carboxamide ribotide isomerase: Theco_1503.
5. N-(5'-Phospho-D-1'-ribulosylformimino)-5-amino-1-(5''-phospho-D-ribosyl)-4-imidazolecarboxamide => D-erythro-1-(Imidazol-4-yl)glycerol 3-phosphate. N-(5'-Phospho-D-1'-ribulosylformimino)-5-amino-1-(5''-phospho-D-ribosyl)-4-imidazolecarboxamide + L-Glutamine <=> D-erythro-1-(Imidazol-4-yl)glycerol 3-phosphate + 1-(5'-Phosphoribosyl)-5-amino-4-imidazolecarboxamide + L-Glutamate (R04558, EC 4.3.2.10). Catalysed by imidazole glycerol-phosphate synthase subunit HisF: Theco_3505; imidazole glycerol-phosphate synthase subunit HisH: Theco_3506.
6. D-erythro-1-(Imidazol-4-yl)glycerol 3-phosphate => 3-(Imidazol-4-yl)-2-oxopropyl phosphate. D-erythro-1-(Imidazol-4-yl)glycerol 3-phosphate <=> 3-(Imidazol-4-yl)-2-oxopropyl phosphate + H2O (R03457, EC 4.2.1.19). Catalysed by imidazoleglycerol-phosphate dehydratase: Theco_3507.
7. 3-(Imidazol-4-yl)-2-oxopropyl phosphate <=> L-Histidinol phosphate. L-Histidinol phosphate + 2-Oxoglutarate <=> 3-(Imidazol-4-yl)-2-oxopropyl phosphate + L-Glutamate (R03243, EC 2.6.1.9). Catalysed by histidinol-phosphate aminotransferase: Theco_1839.
8. L-Histidinol phosphate => L-Histidinol. L-Histidinol phosphate + H2O <=> L-Histidinol + Orthophosphate (R03013, EC 3.1.3.15). Catalysed by histidinol-phosphatase (PHP family): Theco_2718, Theco_3503.
9. L-Histidinol => L-Histidinal. L-Histidinol + NAD+ <=> L-Histidinal + NADH + H+ (R03012, EC 1.1.1.23). Catalysed by histidinol dehydrogenase: Theco_3508.
10. L-Histidinal => L-Histidine. L-Histidinal + H2O + NAD+ <=> L-Histidine + NADH + H+ (R01163, EC 1.1.1.23). Catalysed by histidinol dehydrogenase: Theco_3508.

## Modules complete in this genome
  Histidine biosynthesis, PRPP => histidine (M00026)
